Clusters of the STRING functional association network
Organism: Paraburkholderia caribensis
Each line gives the genes, then the name.

ALP61865.1, ALP61866.1, ALP62166.1, ALP63633.1, ALP63634.1, ALP63635.1, ALP63846.1, ALP64481.1, ALP64482.1, ALP64483.1, ALP64484.1, ALP64485.1, ALP64486.1, ALP66647.1, ALP66330.1, ALP66331.1, ALP66766.1, ALP66332.1, ALP66333.1, ALP66334.1 -> Mixed, incl. Cyclopropane-fatty-acyl-phospholipid synthase activity, and Lipocalin-like domain
ALP62166.1, ALP63633.1, ALP63634.1, ALP63635.1, ALP63846.1, ALP64481.1, ALP64482.1, ALP64483.1, ALP64484.1, ALP64485.1, ALP64486.1, ALP66647.1 -> Mixed, incl. Cyclopropane-fatty-acyl-phospholipid synthase activity, and Lipocalin-like domain
ALP63846.1, ALP64481.1, ALP64482.1, ALP64483.1, ALP64484.1, ALP64485.1, ALP64486.1 -> Mixed, incl. Cyclopropane-fatty-acyl-phospholipid synthase activity, and Lipocalin-like domain
ALP66330.1, ALP66331.1, ALP66766.1, ALP66332.1, ALP66333.1, ALP66334.1 -> Mixed, incl. Interstrand cross-link repair, and Polyketide cyclase / dehydrase and lipid transport
ALP61244.1, ALP61449.1, ALP61450.1, mreD, mrdA, mrdB, ALP61548.1, ALP61549.1, ALP61550.1, ALP61787.1, murA, mraZ, rsmH, ftsL, ftsI, murE, murF, mraY, murD, ftsW, murG, murC, ddl, ftsQ, ftsA, ftsZ, mtgA, ALP62053.1, ALP62219.1, ALP62220.1, ALP62925.1, ALP63147.1, ALP63287.1, ftsB, ALP63330.1, uppP, ALP63715.1, ALP63738.1, ALP64242.1, ALP63739.1, uppP-2, murB, ALP63892.1, ALP64438.1, ALP64683.1, ALP65273.1, ALP65274.1, ALP65461.1, rlpA-3, ALP65599.1, ftsI-2, ALP66147.1 -> Regulation of developmental process, and Cell division site
ALP61799.1, ALP61800.1, ALP62692.1, ALP62747.1, ALP62898.1, ALP62899.1, ALP63585.1, ALP63586.1, ALP63958.1, ALP64423.1, ALP66602.1, ALP65257.1, ALP66614.1, ALP66440.1, ALP66442.1, ALP66443.1 -> Mostly uncharacterized, incl. Thioesterase superfamily, and Ami_2
ALP62747.1, ALP62898.1, ALP62899.1, ALP64423.1, ALP66614.1 -> Mixed, incl. Ami_2, and ArsC family
ALP61244.1, ALP61449.1, ALP61450.1, mreD, mrdA, mrdB, ALP61548.1, ALP61549.1, ALP61550.1, ALP61787.1, murA, mraZ, rsmH, ftsL, ftsI, murE, murF, mraY, murD, ftsW, murG, murC, ddl, ftsQ, ftsA, ftsZ, mtgA, ALP63147.1, ALP63287.1, ftsB, ALP63330.1, uppP, ALP63715.1, uppP-2, murB, ALP63892.1, ALP64438.1, ALP64683.1, ALP65273.1, ALP65274.1, ALP65461.1, rlpA-3, ALP65599.1, ftsI-2, ALP66147.1 -> Regulation of developmental process, and Cell division site
ALP61799.1, ALP61800.1, ALP63585.1, ALP63586.1, ALP66440.1, ALP66442.1, ALP66443.1 -> Mixed, incl. Acylphosphatase, and Regulation of signaling
ALP61244.1, ALP61449.1, ALP61450.1, mreD, mrdA, mrdB, ALP61787.1, murA, mraZ, rsmH, ftsL, ftsI, murE, murF, mraY, murD, ftsW, murG, murC, ddl, ftsQ, ftsA, ftsZ, mtgA, ALP63147.1, ALP63287.1, ftsB, ALP63330.1, murB, ALP63892.1, ALP64438.1, ALP64683.1, ALP65461.1, rlpA-3, ALP65599.1, ftsI-2, ALP66147.1 -> Regulation of cell shape, and Cell division site
ALP61310.1, ku, ALP64158.1, ALP62937.1, ALP63036.1, ALP63188.1, ALP63189.1, ALP64207.1, ALP63357.1, ALP63358.1, ALP63359.1, ALP63360.1, ALP63361.1, ALP63362.1, ALP66476.1, ALP64275.1, ALP64276.1, ALP64343.1, ALP64344.1, ALP64711.1, ALP64712.1, ALP64713.1, ALP64728.1, ALP64749.1, ku-2, ALP64938.1, ALP66668.1, ALP65662.1, ALP65663.1, ALP65664.1, ALP65864.1, ALP66054.1, AN416_26670, ALP66070.1, ALP66071.1, ALP66105.1, ALP66308.1, ALP66309.1, ALP66310.1, ALP66311.1, ALP66312.1, ALP66313.1, ALP66763.1, ALP66314.1, ALP66315.1, ALP66316.1, ALP66764.1, ALP66318.1, ALP66453.1, ALP66455.1 -> Mixed, incl. DNA repair, and Solute:cation antiporter activity
ALP61244.1, ALP61449.1, ALP61450.1, mreD, mrdA, mrdB, ALP61787.1, murA, mraZ, rsmH, ftsL, ftsI, murE, murF, mraY, murD, ftsW, murG, murC, ddl, ftsQ, ftsA, ftsZ, mtgA, ALP63147.1, ALP63287.1, ftsB, murB, ALP63892.1, ALP65599.1, ftsI-2, ALP66147.1 -> Regulation of cell shape, and Cell division site
ku, ALP64158.1, ALP62937.1, ALP63188.1, ALP63189.1, ALP64207.1, ALP63357.1, ALP63358.1, ALP63359.1, ALP63360.1, ALP63361.1, ALP63362.1, ALP64711.1, ALP64712.1, ALP64713.1, ALP64728.1, ALP64749.1, ku-2, ALP64938.1, ALP65864.1, ALP66054.1, ALP66308.1, ALP66309.1, ALP66310.1, ALP66311.1, ALP66312.1, ALP66313.1, ALP66763.1, ALP66314.1, ALP66315.1, ALP66316.1, ALP66764.1, ALP66318.1, ALP66453.1, ALP66455.1 -> Mixed, incl. DNA repair, and Virulence factor BrkB
ku, ALP64158.1, ALP62937.1, ALP63188.1, ALP63189.1, ALP64711.1, ALP64712.1, ALP64713.1, ALP64728.1, ALP64749.1, ku-2, ALP64938.1, ALP65864.1, ALP66054.1, ALP66308.1, ALP66309.1, ALP66310.1, ALP66311.1, ALP66312.1, ALP66313.1, ALP66763.1, ALP66314.1, ALP66315.1, ALP66316.1, ALP66764.1, ALP66318.1, ALP66453.1, ALP66455.1 -> Mixed, incl. DNA repair, and Virulence factor BrkB
ku, ALP64158.1, ALP62937.1, ALP63188.1, ALP63189.1, ALP64711.1, ALP64712.1, ALP64713.1, ALP64728.1, ALP64749.1, ku-2, ALP64938.1, ALP65864.1, ALP66054.1, ALP66314.1, ALP66315.1, ALP66316.1, ALP66764.1, ALP66318.1, ALP66453.1, ALP66455.1 -> Mostly uncharacterized, incl. DNA ligase (ATP) activity, and Non-homologous end-joining
ku, ALP64158.1, ALP63188.1, ALP63189.1, ALP64712.1, ALP64713.1, ALP64728.1, ALP64749.1, ku-2, ALP64938.1, ALP65864.1, ALP66054.1, ALP66314.1, ALP66318.1, ALP66453.1, ALP66455.1 -> Mixed, incl. DNA ligase (ATP) activity, and Non-homologous end-joining
ku, ALP64158.1, ALP63188.1, ALP63189.1, ALP64712.1, ALP64713.1, ALP64728.1, ku-2, ALP66054.1, ALP66314.1, ALP66453.1 -> Mixed, incl. DNA ligase (ATP) activity, and Non-homologous end-joining
ku, ALP64158.1, ku-2, ALP66314.1, ALP66453.1 -> Non-homologous end-joining, and DNA ligase (ATP) activity
ALP61449.1, ALP61450.1, mreD, mrdA, mrdB, murA, mraZ, rsmH, ftsL, ftsI, murE, murF, mraY, murD, ftsW, murG, murC, ddl, ftsQ, ftsA, ftsZ, mtgA, ftsB, murB, ftsI-2 -> Cell shape, and Cell division site
ALP64749.1, ALP64938.1, ALP65864.1, ALP66318.1, ALP66455.1 -> Virulence factor BrkB, and Glucose / Sorbosone dehydrogenase
murA, mraZ, rsmH, ftsL, murE, murF, mraY, murD, ftsW, murG, murC, ddl, ftsQ, ftsA, ftsZ, ftsB, murB -> Cell shape, and Cell division site
ALP66308.1, ALP66309.1, ALP66310.1, ALP66311.1, ALP66312.1, ALP66313.1, ALP66763.1 -> Mixed, incl. Phosphoglycolate phosphatase activity, and PRC-barrel domain
mraZ, rsmH, murE, murF, mraY, murD, ftsW, murG, murC, ddl, ftsA, ftsZ -> Cell shape, and Cell division site
ALP64207.1, ALP63357.1, ALP63358.1, ALP63359.1, ALP63360.1, ALP63361.1 -> Mixed, incl. Dihydrolipoyl dehydrogenase activity, and Potassium ion transmembrane transport
ALP61310.1, ALP63036.1, ALP66476.1, ALP64275.1, ALP64276.1, ALP64343.1, ALP64344.1, ALP66668.1, ALP65662.1, ALP65663.1, ALP65664.1, AN416_26670, ALP66070.1, ALP66071.1, ALP66105.1 -> Mixed, incl. Solute:cation antiporter activity, and Encapsulin nanocompartment
ALP63036.1, ALP66476.1, ALP64275.1, ALP64276.1, ALP66105.1 -> Mixed, incl. Encapsulin nanocompartment, and Aldonate transmembrane transport
mraY, murD, ftsW, murG, murC, ddl -> Vancomycin resistance, and D-Glutamine and D-glutamate metabolism
ALP61310.1, ALP66668.1, ALP65662.1, ALP65663.1, ALP65664.1 -> Solute:cation antiporter activity, and Response to superoxide
ALP63025.1, ALP63200.1, ALP63428.1, ALP63661.1, ALP64419.1, ALP65600.1, ALP65601.1, ALP65602.1, ALP66655.1, ALP65604.1, ALP65605.1, ALP66041.1, ALP66042.1, ALP66044.1, ALP66724.1, ALP66045.1, ALP66725.1, ALP66046.1, ALP66047.1, ALP66049.1, ALP66727.1, ALP66055.1, ALP66056.1, ALP66057.1, ALP66058.1, ALP66729.1, ALP66059.1, ALP66060.1, ALP66061.1, ALP66062.1, ALP66063.1 -> Mixed, incl. Domain in cystathionine beta-synthase and other proteins., and Cell wall
ALP63025.1, ALP63200.1, ALP63428.1, ALP63661.1, ALP64419.1, ALP66041.1, ALP66042.1, ALP66044.1, ALP66724.1, ALP66045.1, ALP66725.1, ALP66046.1, ALP66047.1, ALP66049.1, ALP66727.1, ALP66055.1, ALP66056.1, ALP66057.1, ALP66058.1, ALP66729.1, ALP66059.1, ALP66060.1, ALP66061.1, ALP66062.1, ALP66063.1 -> Mixed, incl. Domain in cystathionine beta-synthase and other proteins., and Cell wall
ALP63025.1, ALP63200.1, ALP63428.1, ALP63661.1, ALP64419.1, ALP66049.1, ALP66727.1, ALP66055.1, ALP66056.1, ALP66057.1, ALP66058.1, ALP66729.1, ALP66059.1, ALP66060.1, ALP66061.1, ALP66062.1, ALP66063.1 -> Mixed, incl. Domain in cystathionine beta-synthase and other proteins., and Phosphoribosyl transferase domain
ALP63025.1, ALP66057.1, ALP66058.1, ALP66729.1, ALP66059.1, ALP66060.1 -> Mixed, incl. Phosphoribosyl transferase domain, and 5-3 exonuclease activity
ALP63428.1, ALP63661.1, ALP64419.1, ALP66061.1, ALP66063.1 -> Domain in cystathionine beta-synthase and other proteins.
ALP66044.1, ALP66724.1, ALP66045.1, ALP66725.1, ALP66046.1, ALP66047.1 -> Mixed, incl. Hsp20/alpha crystallin family, and Phosphatidylinositol binding
ALP65600.1, ALP65601.1, ALP65602.1, ALP66655.1, ALP65604.1, ALP65605.1 -> Mixed, incl. Protein of unknown function DUF72, and Class II Aldolase and Adducin N-terminal domain
ALP61472.1, ALP61473.1, ALP61474.1, ALP61475.1, ALP61476.1, ALP61477.1, ALP63999.1, ALP61478.1, ALP61479.1, ALP61480.1, ALP61481.1, ALP61999.1, ALP62000.1, ALP62001.1, artP, ALP62261.1, ALP62344.1, ALP62345.1, ALP62346.1, ALP62347.1, ALP64126.1, ALP62643.1, ALP62644.1, ALP62658.1, ALP63389.1, ALP63390.1, ALP63391.1, ALP64217.1, ALP64425.1, ALP64426.1, ALP64427.1, ALP64511.1, ALP64534.1, ALP64567.1, ALP64568.1, ALP64569.1, ALP64570.1, ALP64573.1, ALP64574.1, ALP64575.1, ALP66521.1, ALP65320.1, ALP66658.1, ehuD, ALP66659.1, ehuB, ALP65649.1, ALP65650.1, ALP65654.1, ALP65655.1, ALP65782.1, ALP66101.1, ALP66102.1, ALP66103.1 -> Mixed, incl. Bacterial periplasmic substrate-binding proteins, and ABC-type amino acid transporter activity
ALP61999.1, ALP62000.1, ALP62001.1, artP, ALP62261.1, ALP62344.1, ALP62345.1, ALP62346.1, ALP62347.1, ALP64126.1, ALP62643.1, ALP62644.1, ALP62658.1, ALP63389.1, ALP63390.1, ALP63391.1, ALP64217.1, ALP64425.1, ALP64426.1, ALP64427.1, ALP64511.1, ALP64534.1, ALP64567.1, ALP64568.1, ALP64569.1, ALP64570.1, ALP64573.1, ALP64574.1, ALP64575.1, ALP66521.1, ALP65320.1, ALP66658.1, ehuD, ALP66659.1, ehuB, ALP65649.1, ALP65650.1, ALP65654.1, ALP65655.1, ALP65782.1, ALP66101.1, ALP66102.1, ALP66103.1 -> Bacterial periplasmic substrate-binding proteins, and ABC-type amino acid transporter activity
ALP62261.1, ALP62344.1, ALP62345.1, ALP62346.1, ALP62347.1, ALP64126.1, ALP62643.1, ALP62644.1, ALP62658.1, ALP63389.1, ALP63390.1, ALP63391.1, ALP64425.1, ALP64426.1, ALP64427.1, ALP64534.1, ALP64567.1, ALP64568.1, ALP64569.1, ALP64570.1, ALP64573.1, ALP64574.1, ALP64575.1, ALP66521.1, ALP65320.1, ALP66658.1, ehuD, ALP66659.1, ehuB, ALP65649.1, ALP65650.1, ALP65654.1, ALP65655.1, ALP65782.1, ALP66101.1, ALP66102.1, ALP66103.1 -> Bacterial periplasmic substrate-binding proteins, and ABC-type amino acid transporter activity
ALP62344.1, ALP62345.1, ALP62346.1, ALP62347.1, ALP64126.1, ALP62643.1, ALP62644.1, ALP62658.1, ALP63389.1, ALP63390.1, ALP63391.1, ALP64425.1, ALP64426.1, ALP64427.1, ALP64534.1, ALP64567.1, ALP64568.1, ALP64569.1, ALP64570.1, ALP64573.1, ALP64574.1, ALP64575.1, ALP66521.1, ALP65320.1, ALP65782.1, ALP66101.1, ALP66102.1, ALP66103.1 -> Mixed, incl. Bacterial periplasmic substrate-binding proteins, and ABC-type amino acid transporter activity
ALP63389.1, ALP63390.1, ALP63391.1, ALP64425.1, ALP64426.1, ALP64427.1, ALP64534.1, ALP64567.1, ALP64568.1, ALP64569.1, ALP64570.1, ALP65782.1, ALP66101.1, ALP66102.1, ALP66103.1 -> Bacterial periplasmic substrate-binding proteins, and ABC-type amino acid transporter activity
